Organism: Physcomitrium patens
Source: MapMan bin assignment (PLAZA 5.0)

NADH:cytochrome-b5 reductase (2):
LOC112293890, LOC112284776

Cytochrome shuttle hemoprotein (4):
- LOC112274528 (cytochrome b5)
- LOC112274689 (cytochrome b5)
- LOC112288047 (cytochrome b5)
- LOC112291498 (cytochrome b5)

MapMan bin: Lipid metabolism > fatty acid biosynthesis > fatty acid desaturation > electron supply
Identifier: 5.1.7.1
Parent bin: Lipid metabolism > fatty acid biosynthesis > fatty acid desaturation
Child terms with annotated genes: Lipid metabolism > fatty acid biosynthesis > fatty acid desaturation > electron supply > NADH:cytochrome-b5 reductase (CBR1) (2); Lipid metabolism > fatty acid biosynthesis > fatty acid desaturation > electron supply > cytochrome electron shuttle hemoprotein (Cyt-b5) (4)
